D-ribose degradation in Metallosphaera hakonensis JCM 8857 = DSM 7519

Class: Carbohydrate metabolism. Proteins placed by automatic annotation (unreviewed entries).

Sub-pathway: D-ribose 5-phosphate from beta-D-ribopyranose
Step 2 of 2: ribokinase (EC 2.7.1.15). Genes: rbsK (DFR87_05895, A0A2U9ITL3)
  D-ribose + ATP = D-ribose 5-phosphate + ADP + H(+) [RHEA:13697]
